Organism: Humulus lupulus
Source: HopCyc enzyme list, placed on PMN pathways by enzyme name (computationally predicted pathway/genome database)

Reaction steps:
1. α-D-glucose 6-phosphate <=> β-D-fructofuranose 6-phosphate (EC 5.3.1.9)
   enzyme: glucose-6-phosphate isomerase, encoded by 001011F.G68, 002176F.G20, 002196F.G28, 003081F.G8, 001011F.G67, 000288F.G24, 002176F.G21, 001538F.G12, 000376F.G1, 003276F.G2, 001538F.G11
2. β-D-fructofuranose 6-phosphate <=> D-mannopyranose 6-phosphate (EC 5.3.1.8)
   enzyme: mannose-6-phosphate isomerase, encoded by 001089F.G2
3. D-mannopyranose 6-phosphate => α-D-mannose 1-phosphate (EC 5.4.2.8)
   enzyme: phosphomannomutase, encoded by 001623F.G15, 006165F.G11, 002223F.G33, 002335F.G1, 000934F.G11, 000119F.G33
4. H+ + α-D-mannose 1-phosphate + GTP => GDP-α-D-mannose + diphosphate (EC 2.7.7.13)
   enzyme: mannose-1-phosphate guanylyltransferase, encoded by 000871F.G34, 007096F.G3, 000805F.G22, 000276F.G23, 000805F.G23, 001311F.G9

Genes (24): 001011F.G68, 002176F.G20, 002196F.G28, 003081F.G8, 001011F.G67, 000288F.G24, 002176F.G21, 001538F.G12, 000376F.G1, 003276F.G2, 001538F.G11, 001089F.G2, 001623F.G15, 006165F.G11, 002223F.G33, 002335F.G1, 000934F.G11, 000119F.G33, 000871F.G34, 007096F.G3, 000805F.G22, 000276F.G23, 000805F.G23, 001311F.G9

Pathway name: GDP-mannose biosynthesis

Identifier: PWY-5659
Pathway class: GDP-sugar Biosynthesis
Linked pathways: GDP-α-D-mannose -> GDP-L-fucose biosynthesis I (from GDP-D-mannose)
Evidence in the reference record: experimental

Summary (from the reference record of this pathway):
General Information: Most of the carbon fixed by higher plants is used in the the synthesis of the cell wall. In addition, smaller amounts are also incorporated into a variety of glycosylated molecules, such as glycoproteins, proteoglycans and glycolipids. The enzymes involved in the synthesis of these molecules are known as glycosyltransferases, which utilize nucleoside 5'-diphospho-sugars (also known as or NTP-sugars, sugar nucleotides or nucleotide sugars) as donor substrates. Two of the major points of synthesis of NTP-sugars are the synthesis of UDP-D-glucose and GDP-α-D-mannose, from which most other NTP-sugars are derived. GDP-α-D-mannose is synthesized from α-D-mannose 1-phosphate and GTP by a GDP-mannose pyrophosphorylase. GDP-mannose is a precursor for a number of other GDP-sugars including GDP-L-fucose and GDP-β-L-galactose, the latter being involved in ascorbic acid (vitamin C) biosynthesis (see L-ascorbate biosynthesis I (L-galactose pathway)). Furthermore, GDP-mannose is important for the addition of mannose residues to cell wall molecules [PMID 11226227], as well as a precursor of GDP-fucose (see GDP-L-fucose biosynthesis I (from GDP-D-mannose)), which is used to add fucose residues [PMID 10373113, 11226227].
